Malonyl-CoA biosynthesis in Pontibacter mucosus

Class: Lipid metabolism. Proteins placed by automatic annotation (unreviewed entries).

Sub-pathway: malonyl-CoA from acetyl-CoA
Step 1 of 1: biotin carboxylase (EC 6.3.4.14). Genes: C8N40_11141 (A0A2T5YCY8)
  N(6)-biotinyl-L-lysyl-[protein] + hydrogencarbonate + ATP = N(6)-carboxybiotinyl-L-lysyl-[protein] + ADP + phosphate + H(+) [RHEA:13501]
Step 1 of 1: acetyl-CoA carboxytransferase (EC 2.1.3.15). Genes: accD (C8N40_11038, A0A2T5YDK6), accA (C8N40_103181, A0A2T5YLB5)
  N(6)-carboxybiotinyl-L-lysyl-[protein] + acetyl-CoA = N(6)-biotinyl-L-lysyl-[protein] + malonyl-CoA [RHEA:54728]

Not placed at a step:
Other members. Genes: C8N40_103119 (A0A2T5YL94)
